Pathway: Biosynthesis of various plant secondary metabolites - Brevibacterium koreense
KEGG pathway bkr00999
Organism: Brevibacterium koreense (Prokaryotes > Bacteria > Actinomycetota > Brevibacterium)
The steps and any description are KEGG's general ones. This genome's genes are matched to them by orthology.
Class: Metabolism > Biosynthesis of other secondary metabolites

Reactions:
- L-Methionine => S-Adenosyl-L-methionine. Orthophosphate + Diphosphate + S-Adenosyl-L-methionine <=> ATP + L-Methionine + H2O (R00177, EC 2.5.1.6). Catalysed by S-adenosylmethionine synthetase: metK (AAFP32_08905).
- cis-beta-D-Glucosyl-2-hydroxycinnamate => cis-2-Hydroxycinnamate. cis-beta-D-Glucosyl-2-hydroxycinnamate + H2O <=> cis-2-Hydroxycinnamate + D-Glucose (R04998, EC 3.2.1.21). Catalysed by beta-glucosidase: AAFP32_07580.
